# Streptomycin biosynthesis - Komagataeibacter saccharivorans
KEGG pathway ksc00521
Organism: Komagataeibacter saccharivorans (Prokaryotes > Bacteria > Alphaproteobacteria > Komagataeibacter)
Derived from the reference map by orthology, which does not show that the pathway is active here.
Class: Metabolism > Biosynthesis of other secondary metabolites

[dTDP-L-Rha biosynthesis, Glc-1P => dTDP-L-Rha (module M00793, complete in this genome)]
1) D-Glucose 1-phosphate => dTDP-glucose. dTTP + D-Glucose 1-phosphate <=> Diphosphate + dTDP-glucose (R02328, EC 2.7.7.24). Catalysed by glucose-1-phosphate thymidylyltransferase: rmlA1 (CD178_01153).
2) dTDP-glucose => dTDP-4-oxo-6-deoxy-D-glucose. dTDP-glucose <=> dTDP-4-oxo-6-deoxy-D-glucose + H2O (R06513, EC 4.2.1.46). Catalysed by dTDP-glucose 4,6-dehydratase: rfbB (CD178_01154).
3) dTDP-4-oxo-6-deoxy-D-glucose <=> dTDP-4-dehydro-beta-L-rhamnose (R06514, EC 5.1.3.13). Catalysed by dTDP-4-dehydrorhamnose 3,5-epimerase: rfbC (CD178_01116).
4) dTDP-4-dehydro-beta-L-rhamnose => dTDP-L-rhamnose. dTDP-L-rhamnose + NADP+ <=> dTDP-4-dehydro-beta-L-rhamnose + NADPH + H+ (R02777, EC 1.1.1.133). Catalysed by dTDP-4-dehydrorhamnose reductase: rmlD (CD178_01115).

[Further reactions]
  D-Glucose 1-phosphate <=> D-Glucose 6-phosphate (R08639, EC 5.4.2.2). Catalysed by phosphoglucomutase: pgm (CD178_02427).
  1D-myo-Inositol 3-phosphate => myo-Inositol. 1D-myo-Inositol 3-phosphate + H2O <=> myo-Inositol + Orthophosphate (R01187, EC 3.1.3.25). Catalysed by myo-inositol-1(or 4)-monophosphatase: suhB_1 (CD178_00150), suhB_3 (CD178_00816).
  D-Glucose => D-Glucose 6-phosphate. ATP + D-Glucose <=> ADP + D-Glucose 6-phosphate (R00299, EC 2.7.1.2). Catalysed by glucokinase: glk (CD178_00334).

[Modules complete in this genome]
  dTDP-L-Rha biosynthesis, Glc-1P => dTDP-L-Rha (M00793)
